Lipopolysaccharide Biosynthesis / Recycling in Flavobacterium saccharophilum DSM 1811
Subsystem of EMBL GEMs Flavobacterium saccharophilum DSM 1811, a genome-scale metabolic model of Flavobacterium saccharophilum DSM 1811. It holds 43 reactions and 21 genes.
The model file names no subsystems; reactions are grouped by the subsystem or pathway that their identifiers have in BiGG, VMH, KEGG or MetaCyc, so a group may be only a fragment of its pathway.

reaction | equation | compartment | EC | gene rule | PMID
3-deoxy -D-manno-octulosonic -acid 8-phosphate synthase | D-Arabinose 5-phosphate + H2O + Phosphoenolpyruvate → 3-Deoxy-D-manno-octulosonate 8-phosphate + Phosphate | cytosol | 2.5.1.55 | WP_072971167.1 | -
3-deoxy-manno-octulosonate-8-phosphatase | H2O + 3-Deoxy-D-manno-octulosonate 8-phosphate → 3-Deoxy-D-manno-2-octulosonate + Phosphate | cytosol | 3.1.3.45 | WP_072970672.1 | -
3-deoxy-manno-octulosonate cytidylyltransferase | CTP + 3-Deoxy-D-manno-2-octulosonate → CMP-3-deoxy-D-manno-octulosonate + Diphosphate | cytosol | 2.7.7.38 | WP_072976109.1 | -
3-deoxy-D-manno-octulosonic acid transferase | CMP-3-deoxy-D-manno-octulosonate + 2,3,2'3'-Tetrakis(beta-hydroxymyristoyl)-D-glucosaminyl-1,6-beta-D-glucosamine 1,4'-bisphosphate → CMP + H+ + KDO-lipid IV(A) | cytosol | 2.4.99.12 | WP_072975390.1 | -
3-deoxy-D-manno-octulosonic acid transferase | CMP-3-deoxy-D-manno-octulosonate + KDO-lipid IV(A) → CMP + H+ + KDO(2)-lipid IV(A) | cytosol | 2.4.99.13 | WP_072975390.1 | -
Endotoxin Synthesis (lauroyl transferase) | Dodecanoyl-ACP (n-C12:0ACP) + KDO(2)-lipid IV(A) → Acyl carrier protein + KDO(2)-lipid IV(A) with laurate | cytosol | 2.3.1.241 | - | -
UDP-N-acetylglucosamine acyltransferase | (R)-3-Hydroxytetradecanoyl-[acyl-carrier protein] + UDP-N-acetyl-D-glucosamine ⇌ Acyl carrier protein + UDP-3-O-(3-hydroxytetradecanoyl)-N-acetylglucosamine | cytosol | 2.3.1.129 | WP_029270176.1 or WP_072974952.1 or (WP_007137004.1 and WP_072974952.1) | -
UDP-3-O-acetylglucosamine deacetylase | H2O + UDP-3-O-(3-hydroxytetradecanoyl)-N-acetylglucosamine → Acetate + UDP-3-O-(3-hydroxytetradecanoyl)-D-glucosamine | cytosol | 3.5.1.108 | WP_072971763.1 | -
UDP-3-O-(3-hydroxymyristoyl)glucosamine acyltransferase | (R)-3-Hydroxytetradecanoyl-[acyl-carrier protein] + UDP-3-O-(3-hydroxytetradecanoyl)-D-glucosamine → Acyl carrier protein + H+ + UDP-2,3-bis(3-hydroxytetradecanoyl)glucosamine | cytosol | 2.3.1.191 | WP_072970795.1 or WP_072971248.1 | -
Lipid A disaccaride synthase | 2,3-Bis(3-hydroxytetradecanoyl)-beta-D-glucosaminyl 1-phosphate + UDP-2,3-bis(3-hydroxytetradecanoyl)glucosamine → H+ + Lipid A Disaccharide + UDP | cytosol | 2.4.1.182 | WP_072970605.1 | -
Tetraacyldisaccharide 4'kinase | ATP + Lipid A Disaccharide → ADP + H+ + 2,3,2'3'-Tetrakis(beta-hydroxymyristoyl)-D-glucosaminyl-1,6-beta-D-glucosamine 1,4'-bisphosphate | cytosol | 2.7.1.130 | WP_072974614.1 | -
UDP-sugar hydrolase | H2O + UDP-2,3-bis(3-hydroxytetradecanoyl)glucosamine → 2 H+ + 2,3-Bis(3-hydroxytetradecanoyl)-beta-D-glucosaminyl 1-phosphate + UMP | cytosol | 3.6.1.54 | WP_072969735.1 | -
Endotoxin Synthesis (myristoyl transferase) | KDO(2)-lipid IV(A) with laurate + Myristoyl-ACP (n-C14:0ACP) → Acyl carrier protein + KDO(2)-lipid (A) | cytosol | 2.3.1.243 | - | -
Heptosyltransferase I (LPS core synthesis) | ADP-L-glycero-D-manno-heptose + KDO(2)-lipid (A) → ADP + H+ + Heptosyl-kdo2-lipidA | cytosol | 2.4 | - | -
Heptosyltransferase II (LPS core synthesis) | ADP-L-glycero-D-manno-heptose + Heptosyl-kdo2-lipidA → ADP + H+ + Heptosyl-heptosyl-kdo2-lipidA | cytosol | 2 | - | -
LPS heptose kinase I (LPS core synthesis) | ATP + Heptosyl-heptosyl-kdo2-lipidA → ADP + H+ + Phospho-heptosyl-heptosyl-kdo2-lipidA | cytosol | - | - | -
Heptosyltransferase III (LPS core synthesis) | ADP-L-glycero-D-manno-heptose + Phospho-heptosyl-heptosyl-kdo2-lipidA → ADP + H+ + Heptosyl-phospho-heptosyl-heptosyl-kdo2-lipidA | cytosol | - | WP_072971269.1 | -
LPS heptose kinase II (LPS core synthesis) | ATP + Heptosyl-phospho-heptosyl-heptosyl-kdo2-lipidA → ADP + H+ + Phospho-heptosyl-phospho-heptosyl-heptosyl-kdo2-lipidA | cytosol | - | - | -
3-deoxy-D-manno-octulosonic acid transferase III (LPS core biosynthesis) | CMP-3-deoxy-D-manno-octulosonate + Phospho-heptosyl-phospho-heptosyl-heptosyl-kdo2-lipidA → CMP + H+ + Kdo-phospho-heptosyl-phospho-heptosyl-heptosyl-kdo2-lipidA | cytosol | - | - | -
Rhamnosyltransferase I (LPS core biosynthesis) | DTDP-L-rhamnose + Kdo-phospho-heptosyl-phospho-heptosyl-heptosyl-kdo2-lipidA → DTDP + H+ + Inner core oligosaccharide lipid A (E coli) | cytosol | - | WP_072971273.1 | -
Glucosyltransferase I (LPS core synthesis) | Inner core oligosaccharide lipid A (E coli) + UDPglucose → Glucosyl-inner core oligosaccharide lipid A + H+ + UDP | cytosol | - | WP_072974015.1 | -
Galactosyltransferase I (LPS core synthesis) | Glucosyl-inner core oligosaccharide lipid A + UDPglucose → Galactosyl-glucosyl-inner core oligosaccharide lipid A + H+ + UDP | cytosol | - | WP_086065478.1 | -
Glucosyltransferase II (LPS core synthesis) | Galactosyl-glucosyl-inner core oligosaccharide lipid A + UDPglucose → Glucosyl-galactosyl-glucosyl-inner core oligosaccharide lipid A + H+ + UDP | cytosol | - | - | -
Glucosyltransferase III (LPS core synthesis) | Glucosyl-galactosyl-glucosyl-inner core oligosaccharide lipid A + UDPglucose → Glucosyl-glucosyl-galactosyl-glucosyl-inner core oligosaccharide lipid A + H+ + UDP | cytosol | - | - | -
Heptosyltransferase IV (LPS core synthesis) | ADP-L-glycero-D-manno-heptose + Glucosyl-glucosyl-galactosyl-glucosyl-inner core oligosaccharide lipid A → ADP + Core oligosaccharide lipid A + H+ | cytosol | 2.4.1.56 | - | -
Core oligosaccharide lipid A transport via ABC system (periplasm) | ATP [cytosol] + Core oligosaccharide lipid A [cytosol] + H2O [cytosol] → ADP [cytosol] + H+ [cytosol] + Phosphate [cytosol] + Core oligosaccharide lipid A [periplasm] | several | - | WP_072972583.1 | -
Core oligosaccharide lipid A transport via vector (periplasm to extracellular) | Core oligosaccharide lipid A [periplasm] → Core oligosaccharide lipid A [extracellular space] | several | - | - | -
O16 anitgen (x4) ligase (periplasm) | Core oligosaccharide lipid A + (O16 antigen)x4 undecaprenyl diphosphate → H+ + (O16 antigen)x4 core oligosaccharide lipid A + Undecaprenyl diphosphate | periplasm | - | - | -
O16 antigen (x4) core oligosaccharide lipid A transport (periplasm to extracellular) | (O16 antigen)x4 core oligosaccharide lipid A [periplasm] → (O16 antigen)x4 core oligosaccharide lipid A [extracellular space] | several | - | - | -
Rhamanosyl-N-acetylglucosamyl-undecaprenyl diphosphate O-acetyltransferase (LPS O16 antigen biosynthesis) | Acetyl-CoA + Rhamanosyl-N-acetylglucosamyl-undecaprenyl diphosphate → O-acetyl-rhamanosyl-N-acetylglucosamyl-undecaprenyl diphosphate + Coenzyme A | cytosol | - | - | -
Glucosyltransferase I (LPS O16 antigen biosynthesis) | O-acetyl-rhamanosyl-N-acetylglucosamyl-undecaprenyl diphosphate + UDPglucose → Glucosyl-O-acetyl-rhamanosyl-N-acetylglucosamyl-undecaprenyl diphosphate + H+ + UDP | cytosol | - | - | -
Galactofuranosyltransferase (LPS O16 antigen biosynthesis) | Glucosyl-O-acetyl-rhamanosyl-N-acetylglucosamyl-undecaprenyl diphosphate + UDP-D-galacto-1,4-furanose → Galactofuranosyl-glucosyl-O-acetyl-rhamanosyl-N-acetylglucosamyl-undecaprenyl diphosphate + H+ + UDP | cytosol | - | - | -
Glucosyltransferase II (LPS O16 antigen biosynthesis) | Galactofuranosyl-glucosyl-O-acetyl-rhamanosyl-N-acetylglucosamyl-undecaprenyl diphosphate + UDPglucose → H+ + O16 antigen undecaprenyl diphosphate + UDP | cytosol | - | - | -
O16 antigen (flippase, cytoplasm to periplasm) | O16 antigen undecaprenyl diphosphate [cytosol] → O16 antigen undecaprenyl diphosphate [periplasm] | several | - | WP_072974773.1 | -
O16 antigen polymerase (periplasm) | 2 O16 antigen undecaprenyl diphosphate → H+ + (O16 antigen)x2 undecaprenyl diphosphate + Undecaprenyl diphosphate | periplasm | - | - | -
O16 antigen polymerase (periplasm) | (O16 antigen)x2 undecaprenyl diphosphate + O16 antigen undecaprenyl diphosphate → H+ + (O16 antigen)x3 undecaprenyl diphosphate + Undecaprenyl diphosphate | periplasm | - | - | -
O16 antigen polymerase (periplasm) | (O16 antigen)x3 undecaprenyl diphosphate + O16 antigen undecaprenyl diphosphate → H+ + (O16 antigen)x4 undecaprenyl diphosphate + Undecaprenyl diphosphate | periplasm | - | - | -
Sedoheptulose 7-phosphate isomerase | Sedoheptulose 7-phosphate → D-Glycero-D-manno-heptose 7-phosphate | cytosol | 5.3.1.28 | - | -
D-glycero-D-manno-heptose 7-phosphate kinase | ATP + D-Glycero-D-manno-heptose 7-phosphate → ADP + D-Glycero-D-manno-heptose 1,7-bisphosphate + H+ | cytosol | - | WP_072973995.1 | -
D-glycero-D-manno-heptose 1,7-bisphosphate phosphatase | D-Glycero-D-manno-heptose 1,7-bisphosphate + H2O → D-Glycero-D-manno-heptose 1-phosphate + Phosphate | cytosol | - | WP_072974110.1 | -
D-glycero-D-manno-hepose 1-phosphate adenyltransferase | ATP + D-Glycero-D-manno-heptose 1-phosphate + H+ → ADP-D-glycero-D-manno-heptose + Diphosphate | cytosol | 2.7.7.70 | WP_072973995.1 | -
ADP-D-glycero-D-manno-heptose epimerase | ADP-D-glycero-D-manno-heptose → ADP-L-glycero-D-manno-heptose | cytosol | 5.1.3.20 | - | -
Undecaprenyl phosphate transport (cytoplasm to periplasm) | Undecaprenyl phosphate [periplasm] → Undecaprenyl phosphate [cytosol] | several | - | - | -

Genes: WP_072972583.1, WP_086065478.1, WP_072974015.1, WP_072973995.1, WP_072974110.1, WP_072971269.1, WP_072976109.1, WP_072970672.1, WP_072971167.1, WP_072970605.1, WP_072975390.1, WP_072974773.1, WP_072971273.1, WP_072974614.1, WP_072970795.1, WP_072971248.1, WP_029270176.1, WP_072974952.1, WP_007137004.1, WP_072971763.1, WP_072969735.1